Pathway: Biosynthesis of various plant secondary metabolites - Helianthus annuus (common sunflower)
KEGG pathway han00999
Organism: Helianthus annuus (common sunflower) (Eukaryotes > Plants > Eudicots > Daisy family)
Genes are placed on KEGG's reference pathway by orthology. The organism may not use every step.
Class: Metabolism > Biosynthesis of other secondary metabolites

## Reactions
* (S)-2,3-Epoxysqualene <=> beta-Amyrin (R06469, EC 5.4.99.39). Catalysed by beta-amyrin synthase: 110899433, 110930222, 110930250.
* beta-Amyrin => Oleanolic acid. beta-Amyrin + 3 Oxygen + 3 [Reduced NADPH---hemoprotein reductase] <=> Oleanolic acid + 3 [Oxidized NADPH---hemoprotein reductase] + 4 H2O (R10924, EC 1.14.14.126). Catalysed by beta-amyrin 28-monooxygenase: 110886222, 110894027, 110894028, 110894029, 110907692, 110927675, 110940300.
* (+)-Pinoresinol => Lariciresinol. Lariciresinol + NADP+ <=> (+)-Pinoresinol + NADPH + H+ (R10225, EC 1.23.1.1). Catalysed by pinoresinol/lariciresinol reductase: 110865009, 110920952, 110930107, 110930108, 110930109.
* Lariciresinol => Secoisolariciresinol. Secoisolariciresinol + NADP+ <=> Lariciresinol + NADPH + H+ (R10226, EC 1.23.1.2). Catalysed by pinoresinol/lariciresinol reductase: 110865009, 110920952, 110930107, 110930108, 110930109.
* L-Methionine => S-Adenosyl-L-methionine. Orthophosphate + Diphosphate + S-Adenosyl-L-methionine <=> ATP + L-Methionine + H2O (R00177, EC 2.5.1.6). Catalysed by S-adenosylmethionine synthetase: 110868285, 110881749, 110891286, 110898392, 110904492, 110924399, 110941174.
* S-Adenosyl-L-methionine => Nicotianamine. 3 S-Adenosyl-L-methionine <=> 3 5'-Methylthioadenosine + Nicotianamine (R00075, EC 2.5.1.43). Catalysed by nicotianamine synthase: 110877899, 110885610, 110890233, 110913169, 110932790.
* (-)-Pinoresinol => (-)-Lariciresinol. (-)-Lariciresinol + NADP+ <=> (-)-Pinoresinol + NADPH + H+ (R10227, EC 1.23.1.3). Catalysed by pinoresinol/lariciresinol reductase: 110865009, 110920952, 110930107, 110930108, 110930109.
* (-)-Lariciresinol => (+)-Secoisolariciresinol. (+)-Secoisolariciresinol + NADP+ <=> (-)-Lariciresinol + NADPH + H+ (R10228, EC 1.23.1.4). Catalysed by pinoresinol/lariciresinol reductase: 110865009, 110920952, 110930107, 110930108, 110930109.
* cis-beta-D-Glucosyl-2-hydroxycinnamate => cis-2-Hydroxycinnamate. cis-beta-D-Glucosyl-2-hydroxycinnamate + H2O <=> cis-2-Hydroxycinnamate + D-Glucose (R04998, EC 3.2.1.21). Catalysed by beta-glucosidase: 110910115; beta-glucosidase: 110868024, 110868408, 110868419, 110868490, 110868493, 110868602, 110868609, 110880460, 110880471, 110880506, 110889537, 110891083, 110904334, 110904336, 110910450, 110924931; beta-glucosidase: 110872435, 110889634, 110912845, 110915717, 110916552, 110929923, 110929924, 110930523, 110932195, 110935535, 110935536, 110935541, 110941647.
* Feruloyl-CoA => 6-Hydroxyferuloyl-CoA. Feruloyl-CoA + 2-Oxoglutarate + Oxygen <=> 6-Hydroxyferuloyl-CoA + Succinate + CO2 (R11549, EC 1.14.11.61). Catalysed by feruloyl-CoA 6-hydroxylase: 110887178, 110890716, 110898740, 110901341, 110903006, 110903519, 110927168.
* Scopoletin => Scopolin. UDP-glucose + Scopoletin <=> UDP + Scopolin (R03594, EC 2.4.1.128). Catalysed by scopoletin glucosyltransferase: 110885632, 110885633, 110885649.
* Scopoletin => Fraxetin. Scopoletin + 2-Oxoglutarate + Oxygen <=> Fraxetin + Succinate + CO2 (R12222, EC 1.14.11.60). Catalysed by scopoletin 8-hydroxylase: 110878125, 110878126, 110878127, 110937900, 110939629, 110939645, 110939654, 110939655.
* Fraxetin => Sideretin. Fraxetin + [Reduced NADPH---hemoprotein reductase] + Oxygen <=> Sideretin + [Oxidized NADPH---hemoprotein reductase] + H2O (R12223, EC 1.14.14.164). Catalysed by fraxetin 5-hydroxylase: 110868438, 110914130.
* 3-Dehydroshikimate => 3,5-Dehydroshikimate. 3-Dehydroshikimate + NADP+ <=> 3,5-Dehydroshikimate + NADPH + H+ (R12885, EC 1.1.1.25). Catalysed by 3-dehydroquinate dehydratase / shikimate dehydrogenase: 110878297, 110899212, 110899213, 110929908, 110937331.
